Heme O biosynthesis in Goekera deserti

Class: Porphyrin-containing compound metabolism. Proteins placed by automatic annotation (unreviewed entries).

Sub-pathway: heme O from protoheme
Step 1 of 1: heme o synthase (EC 2.5.1.141). Genes: ctaB (G1H19_10455, A0A7K3WFZ8)
  heme b + (2E,6E)-farnesyl diphosphate + H2O = Fe(II)-heme o + diphosphate [RHEA:28070]
